A KEGG organism pathway
Organism: Thermosipho ferrireducens (Prokaryotes > Bacteria > Thermotogota > Thermosipho)
Derived from the reference map by orthology, which does not show that the pathway is active here.

## Reactions
  N-Acetyl-L-glutamate 5-semialdehyde => N-Acetylornithine. N-Acetylornithine + 2-Oxoglutarate <=> N-Acetyl-L-glutamate 5-semialdehyde + L-Glutamate (R02283, EC 2.6.1.11). Catalysed by acetylornithine/N-succinyldiaminopimelate aminotransferase: JYK00_04535.
  Ammonia => L-Glutamine. ATP + L-Glutamate + Ammonia <=> ADP + Orthophosphate + L-Glutamine (R00253, EC 6.3.1.2). Catalysed by glutamine synthetase: glnA (JYK00_07215), glnA (JYK00_02170).
  Carbamoyl phosphate => L-Citrulline. Carbamoyl phosphate + L-Ornithine <=> Orthophosphate + L-Citrulline (R01398, EC 2.1.3.3). Catalysed by ornithine carbamoyltransferase: argF (JYK00_08580).
  L-Glutamate <=> Ammonia. L-Glutamate + NAD+ + H2O <=> 2-Oxoglutarate + Ammonia + NADH + H+ (R00243, EC 1.4.1.3). Catalysed by glutamate dehydrogenase (NAD(P)+): JYK00_05405, JYK00_00725.
  Ammonia <=> Carbamoyl phosphate. ATP + Ammonia + HCO3- <=> ADP + Carbamoyl phosphate + H2O (R00150, EC 2.7.2.2). Catalysed by carbamate kinase: arcC (JYK00_09735).
  L-Glutamate <=> Ammonia. L-Glutamate + NADP+ + H2O <=> 2-Oxoglutarate + Ammonia + NADPH + H+ (R00248, EC 1.4.1.3). Catalysed by glutamate dehydrogenase (NAD(P)+): JYK00_05405, JYK00_00725.
  L-Glutamine => Ammonia. L-Glutamine + H2O <=> L-Glutamate + Ammonia (R00256, EC 3.5.1.2). Catalysed by phosphoribosylformylglycinamidine synthase subunit PurQ / glutaminase: purQ (JYK00_01845).
  2-Oxoglutarate => L-Glutamate. L-Aspartate + 2-Oxoglutarate <=> Oxaloacetate + L-Glutamate (R00355, EC 2.6.1.1). Catalysed by aspartate aminotransferase: JYK00_05460, JYK00_04710.

Name of this pathway: Arginine biosynthesis - Thermosipho ferrireducens
KEGG pathway tfe00220
Class: Metabolism > Amino acid metabolism
